MapMan bin: Protein modification > glycosylation > N-linked glycosylation > dolichol-phosphate-linked oligosaccharide precursor assembly > ALG13-ALG14 UDP-N-acetylglucosamine transferase heterodimer
Species: Punica granatum
Database: MapMan bin assignment (PLAZA 5.0)
Identifier: 18.1.1.4.2
Parent bin: Protein modification > glycosylation > N-linked glycosylation > dolichol-phosphate-linked oligosaccharide precursor assembly
Child terms with annotated genes: Protein modification > glycosylation > N-linked glycosylation > dolichol-phosphate-linked oligosaccharide precursor assembly > ALG13-ALG14 UDP-N-acetylglucosamine transferase heterodimer > catalytic component ALG13 (1); Protein modification > glycosylation > N-linked glycosylation > dolichol-phosphate-linked oligosaccharide precursor assembly > ALG13-ALG14 UDP-N-acetylglucosamine transferase heterodimer > membrane-anchor component ALG14 (1)

Protein modification > glycosylation > N-linked glycosylation > dolichol-phosphate-linked oligosaccharide precursor assembly > ALG13-ALG14 UDP-N-acetylglucosamine transferase heterodimer > catalytic component ALG13 (1):
- PGR031G3032

Protein modification > glycosylation > N-linked glycosylation > dolichol-phosphate-linked oligosaccharide precursor assembly > ALG13-ALG14 UDP-N-acetylglucosamine transferase heterodimer > membrane-anchor component ALG14 (1):
PGR042G2866
